MapMan bin: Protein homeostasis > ubiquitin-proteasome system > N-degron pathways > Pro/N-degron pathway > GID ubiquitination complex > component GID9
Species: Salvia bowleyana
Database: MapMan bin assignment (PLAZA 5.0)
Identifier: 19.2.1.3.1.9
Parent bin: Protein homeostasis > ubiquitin-proteasome system > N-degron pathways > Pro/N-degron pathway > GID ubiquitination complex

Genes assigned to this bin (1):
- SalBow6G5798
